Riboflavin biosynthesis in Leucocoprinus leucothites

Class: Cofactor biosynthesis. Proteins placed by automatic annotation (unreviewed entries).

Sub-pathway: riboflavin from 2-hydroxy-3-oxobutyl phosphate and 5-amino-6-(D-ribitylamino)uracil
Step 1 of 2: 6,7-dimethyl-8-ribityllumazine synthase (EC 2.5.1.78). Genes: D9756_001373 (A0A8H5G4C4)
  (2S)-2-hydroxy-3-oxobutyl phosphate + 5-amino-6-(D-ribitylamino)uracil = 6,7-dimethyl-8-(1-D-ribityl)lumazine + phosphate + 2 H2O + H(+) [RHEA:26152]

Not placed at a step:
Other members. Genes: D9756_002442 (A0A8H5GBX5)
